PRPP biosynthesis

Organism: Oryza rufipogon
Source: OrufipogonCyc enzyme list, placed on PMN pathways by enzyme name (computationally predicted pathway/genome database)

Identifier: PWY0-662
Synonyms: 5-phosphoribosyl 1-pyrophosphate biosynthesis
Pathway class: Sugar Phosphate Biosynthesis
Linked pathways: D-ribose 5-phosphate -> pentose phosphate pathway (non-oxidative branch) -> ribose phosphorylation
Evidence in the reference record: experimental

Summary (from the reference record of this pathway):
General background: Phosphoribosyl-α-1-diphosphate (PRPP) is the starting point for the de novo biosynthesis of purines (see DENOVOPURINE3-PWY, superpathway of purine nucleotides de novo biosynthesis I) and histidine biosynthesis and is the phosphoribosyl donor involved in the biosynthesis and salvage of pyrimidines (see UMP biosynthesis, pyrimidine salvage pathway) and tryptophan biosynthesis. Therefore PRPP synthases catalyzing PRPP are believed to be essential for all free living organisms [PMID 15820655]. PRPP may be synthesized from ribose 5-phosphate by PRPP synthase or, alternately, by the enzymes phosphopentomutase, ribose 1-phosphokinase (putative), and ribose 1,5-bisphosphokinase as shown in E. coli [PMID 12700258]. About the pathway: The PRPP synthases catalyzing the formation of PRPP from ribose 5-phosphate (RPP) can be divided into two classes. Class 1 comprises the 'classical' PRPP synthases requiring inorganic phosphate (Pi) for maximal activity. Class 2 is a recently discovered novel group of PRPP synthases which do not need Pi for activity, exhibit a low specificity for diphosphoryl donors and lack allosteric regulation [PMID 11278632] [PMID 11604537]. The genes encoding four isoforms of 5-phospho-D-ribosyl alpha-1-diphosphate synthase, i.e. PRPP synthases 1 to 4 have been identified in Arabidopsis thaliana and partially characterized. PRPP synthases 1 and 2 belong to the classic class I and reach maximal activity only when provided with Pi whereas PRPP synthases 3 and 4 were independent of Pi for activity [PMID 10082968]. The occurrence of those two classes of PRPP synthases in plants has been discussed as a functional redundancy that may support the PRPP formation over a wide range and more independent of intracellular Pi concentrations.

Reaction steps:
1. D-ribose 5-phosphate + ATP => H+ + 5-phospho-α-D-ribose 1-diphosphate + AMP (EC 2.7.6.1; PRPPSYN-RXN)
   enzyme: ribose-phosphate diphosphokinase, encoded by ORUFI04G03960, ORUFI06G22600, ORUFI02G31750, ORUFI03G00040, ORUFI01G32450, ORUFI02G02210

Genes (6): ORUFI04G03960, ORUFI06G22600, ORUFI02G31750, ORUFI03G00040, ORUFI01G32450, ORUFI02G02210
